Pathway: Intestinal immune network for IgA production - Opisthocomus hoazin (hoatzin)
KEGG pathway oha04672
Organism: Opisthocomus hoazin (hoatzin) (Eukaryotes > Animals > Birds > other Neoaves)
Derived from the reference map by orthology, which does not show that the pathway is active here.
Class: Organismal Systems > Immune system

[Interactions and regulation (reference wiring, genes placed by orthology)]
CD80/CD86 activates CD28 by binding.
TNFSF13B activates TNFRSF13B, TNFRSF17 and TNFRSF13C by binding.
CD40LG activates CD40 by binding.
ICOSLG activates ICOS by binding.
IL15 binds IL15RA.

[Genes]
CD80 (104337368): T-lymphocyte activation antigen CD80 [K05412]
CD86 (104327348): T-lymphocyte activation antigen CD86 [K05413]
104335872: H-2 class II histocompatibility antigen, A-D beta chain-like [K06752]
104335873: class II histocompatibility antigen, B-L beta chain-like [K06752]
104335874: LOW QUALITY PROTEIN: HLA class II histocompatibility antigen, DR alpha chain-like [K06752]
CD28 (104339667): T-cell-specific surface glycoprotein CD28 homolog [K06470]
104327514: LOW QUALITY PROTEIN: interleukin-5-like [K05428]
IL6 (104326589): interleukin-6 [K05405]
IL10 (104336179): LOW QUALITY PROTEIN: interleukin-10 [K05443]
TNFSF13B (104328450): tumor necrosis factor ligand superfamily member 13B [K05476]
TNFRSF13B (104335674): tumor necrosis factor receptor superfamily member 13B [K05150]
TNFRSF17 (104331006): tumor necrosis factor receptor superfamily member 17 [K05153]
TNFRSF13C (104329886): tumor necrosis factor receptor superfamily member 13C [K05151]
AICDA (104332448): single-stranded DNA cytosine deaminase [K10989; EC 3.5.4.38]
CD40 (104333287): tumor necrosis factor receptor superfamily member 5 [K03160]
CD40LG (104335687): CD40 ligand [K03161]
ICOS (104339666): inducible T-cell costimulator-like [K06713]
ICOSLG (104327735): ICOS ligand [K06710]
CCR9 (104337377): C-C chemokine receptor type 9 [K04184]
ITGA4 (104331934): LOW QUALITY PROTEIN: integrin alpha-4 [K06483]
CXCR4 (104333267): C-X-C chemokine receptor type 4 [K04189]
MAP3K14 (104333148): LOW QUALITY PROTEIN: mitogen-activated protein kinase kinase kinase 14 [K04466; EC 2.7.11.25]
IL15 (104336705): interleukin-15 [K05433]
IL15RA (104334812): interleukin-15 receptor subunit alpha [K05074]
PIGR (104336176): polymeric immunoglobulin receptor-like [K13073]
